Guanine degradation in Herpetotheres cachinnans

Class: Purine metabolism. Proteins placed by automatic annotation (unreviewed entries).

Sub-pathway: xanthine from guanine
Step 1 of 1: guanine deaminase (EC 3.5.4.3). Genes: Gda (HERCAC_R14821, A0A7L0GT63)
  guanine + H2O + H(+) = xanthine + NH4(+) [RHEA:14665]
